IMP biosynthesis via salvage pathway in Corynebacterium mustelae

Class: Purine metabolism. Proteins placed by automatic annotation (unreviewed entries).

Sub-pathway: IMP from hypoxanthine
Step 1 of 1: hypoxanthine phosphoribosyltransferase (EC 2.4.2.8). Genes: hpt (CMUST_13405, A0A0G3H2I8)
  GMP + diphosphate = guanine + 5-phospho-alpha-D-ribose 1-diphosphate [RHEA:25424]
  IMP + diphosphate = hypoxanthine + 5-phospho-alpha-D-ribose 1-diphosphate [RHEA:17973]
